# Bacterial secretion system - Metamycoplasma canadense
KEGG pathway mcan03070
Organism: Metamycoplasma canadense (Prokaryotes > Bacteria > Mycoplasmatota > Metamycoplasma)
The steps and any description are KEGG's general ones. This genome's genes are matched to them by orthology.
Only part of this genome's gene assignments is listed here.
Class: Environmental Information Processing > Membrane transport

[Genes]
* secA (MCAN360_0539): preprotein translocase subunit SecA [K03070; EC 7.4.2.8]
* secG (MCAN360_0043): preprotein translocase subunit SecG [K03075]
* secY (MCAN360_0685): preprotein translocase subunit SecY [K03076]
* ffh (MCAN360_0743): signal recognition particle subunit SRP54 [K03106; EC 3.6.5.4]
* ftsY (MCAN360_0141): fused signal recognition particle receptor [K03110]
* yidC (MCAN360_0245): YidC/Oxa1 family membrane protein insertase [K03217]
* secDF (MCAN360_0047): SecD/SecF fusion protein [K12257]
